Glutathione metabolism in Nonomuraea endophytica

Class: Sulfur metabolism. Proteins placed by automatic annotation (unreviewed entries).

Member: glutathione gamma-glutamate hydrolase (EC 3.4.19.13); gamma-glutamyltransferase (EC 2.3.2.2). Genes: HNR40_000040 (A0A7W7ZVI0)
  an S-substituted glutathione + H2O = an S-substituted L-cysteinylglycine + L-glutamate [RHEA:59468]
  an N-terminal (5-L-glutamyl)-[peptide] + an alpha-amino acid = 5-L-glutamyl amino acid + an N-terminal L-alpha-aminoacyl-[peptide] [RHEA:23904]
  glutathione + H2O = L-cysteinylglycine + L-glutamate [RHEA:28807]
